# External stimuli response > symbiont > common symbiotic signalling pathway (CSSP) > exopolysaccharide receptor kinase (EPR3)

Organism: Glycine max
Source: MapMan bin assignment (MapMan store resource 533)

Genes assigned to this bin (2):
- LOC100791718 (lysM domain receptor-like kinase 3)
- LOC100800907 (lysM domain receptor-like kinase 3)

Identifier: 26.10.1.12
Parent bin: External stimuli response > symbiont > common symbiotic signalling pathway (CSSP)
